Pentose phosphate pathway - Wolinella succinogenes
KEGG pathway wsu00030
Organism: Wolinella succinogenes (Prokaryotes > Bacteria > Campylobacterota > Wolinella)
Projected from a reference pathway through KEGG orthologs, so not all of it need apply to this organism.
Class: Metabolism > Carbohydrate metabolism

Pentose phosphate pathway, non-oxidative phase, fructose-6P => ribose-5P (module M00007, complete in this genome)
1) D-Fructose 6-phosphate + D-Glyceraldehyde 3-phosphate <=> D-Erythrose 4-phosphate + D-Xylulose 5-phosphate (R01067, EC 2.2.1.1). Catalysed by transketolase: WS0561.
2) D-Erythrose 4-phosphate + D-Fructose 6-phosphate <=> Sedoheptulose 7-phosphate + D-Glyceraldehyde 3-phosphate. Sedoheptulose 7-phosphate + D-Glyceraldehyde 3-phosphate <=> D-Erythrose 4-phosphate + D-Fructose 6-phosphate (R08575, EC 2.2.1.2). Catalysed by transaldolase: WS2080.
3) Sedoheptulose 7-phosphate + D-Glyceraldehyde 3-phosphate <=> D-Ribose 5-phosphate + D-Xylulose 5-phosphate (R01641, EC 2.2.1.1). Catalysed by transketolase: WS0561.
4) D-Xylulose 5-phosphate <=> D-Ribulose 5-phosphate. D-Ribulose 5-phosphate <=> D-Xylulose 5-phosphate (R01529, EC 5.1.3.1). Catalysed by ribulose-phosphate 3-epimerase: REP (WS0219).
5) D-Ribulose 5-phosphate <=> D-Ribose 5-phosphate. D-Ribose 5-phosphate <=> D-Ribulose 5-phosphate (R01056, EC 5.3.1.6). Catalysed by ribose 5-phosphate isomerase B: lacA (WS1348).

Pentose phosphate pathway (Pentose phosphate cycle) (module M00004, partly present)
1) beta-D-Glucose 6-phosphate => D-Glucono-1,5-lactone 6-phosphate. Reaction R02736 or R10907. No gene is listed for this step.
2) D-Glucono-1,5-lactone 6-phosphate => 6-Phospho-D-gluconate. Reaction R02035. No gene is listed for this step.
3) 6-Phospho-D-gluconate => D-Ribulose 5-phosphate. Reaction R01528 or R10221. No gene is listed for this step.
4) D-Ribulose 5-phosphate <=> D-Xylulose 5-phosphate. Reaction R01529 (REP), as in step 4 of module M00007.
5) From the product of step 3: D-Ribulose 5-phosphate <=> D-Ribose 5-phosphate. Reaction R01056 (lacA), as in step 5 of module M00007.
6) D-Ribose 5-phosphate + D-Xylulose 5-phosphate <=> Sedoheptulose 7-phosphate + D-Glyceraldehyde 3-phosphate. Reaction R01641 (WS0561), as in step 3 of module M00007.
7) Sedoheptulose 7-phosphate + D-Glyceraldehyde 3-phosphate <=> D-Erythrose 4-phosphate + D-Fructose 6-phosphate. Reaction R08575 (WS2080), as in step 2 of module M00007.
8) D-Erythrose 4-phosphate + D-Xylulose 5-phosphate <=> D-Fructose 6-phosphate + D-Glyceraldehyde 3-phosphate. Reaction R01067 (WS0561), as in step 1 of module M00007.
9) D-Fructose 6-phosphate <=> alpha-D-Glucose 6-phosphate. alpha-D-Glucose 6-phosphate <=> D-Fructose 6-phosphate (R13199, EC 5.3.1.9). Catalysed by glucose-6-phosphate isomerase: WS1027.
10) alpha-D-Glucose 6-phosphate <=> beta-D-Glucose 6-phosphate (R02739, EC 5.3.1.9). Catalysed by glucose-6-phosphate isomerase: WS1027.

Formaldehyde assimilation, ribulose monophosphate pathway (module M00345, partly present)
1) D-Ribulose 5-phosphate + Formaldehyde <=> D-arabino-Hex-3-ulose 6-phosphate. Reaction R05338. No gene is listed for this step.
2) D-arabino-Hex-3-ulose 6-phosphate <=> D-Fructose 6-phosphate. Reaction R05339. No gene is listed for this step.
3) D-Fructose 6-phosphate => D-Fructose 1,6-bisphosphate. ATP + D-Fructose 6-phosphate <=> ADP + D-Fructose 1,6-bisphosphate (R00756, EC 2.7.1.11). Catalysed by 6-phosphofructokinase 1: ftsI (WS1028).
4) D-Fructose 1,6-bisphosphate <=> D-Glyceraldehyde 3-phosphate. D-Fructose 1,6-bisphosphate <=> Glycerone phosphate + D-Glyceraldehyde 3-phosphate (R01068, EC 4.1.2.13). Catalysed by fructose-bisphosphate aldolase, class II: WS1280.

Further reactions
- D-Ribose 5-phosphate <=> 5-Phospho-alpha-D-ribose 1-diphosphate. ATP + D-Ribose 5-phosphate <=> AMP + 5-Phospho-alpha-D-ribose 1-diphosphate (R01049, EC 2.7.6.1). Catalysed by ribose-phosphate pyrophosphokinase: PRSA (WS1635).
- D-Glyceraldehyde => D-Glycerate. D-Glyceraldehyde + H2O + Oxidized ferredoxin <=> D-Glycerate + H+ + Reduced ferredoxin (R08571, EC 1.2.7.5). Catalysed by aldehyde:ferredoxin oxidoreductase: WS1844, glnH (WS0395).
- D-Fructose 1,6-bisphosphate => D-Fructose 6-phosphate. D-Fructose 1,6-bisphosphate + H2O <=> D-Fructose 6-phosphate + Orthophosphate (R00762, EC 3.1.3.11). Catalysed by fructose-1,6-bisphosphatase I: FBP (WS0218).
- alpha-D-Glucose 6-phosphate <=> beta-D-Fructose 6-phosphate (R02740, EC 5.3.1.9). Catalysed by glucose-6-phosphate isomerase: WS1027.
- alpha-D-Ribose 1-phosphate <=> D-Ribose 5-phosphate (R01057, EC 5.4.2.2). Catalysed by phosphomannomutase / phosphoglucomutase: WS2001.

Modules complete in this genome
- PRPP biosynthesis, ribose-5P => PRPP (M00005)
- Pentose phosphate pathway, non-oxidative phase, fructose-6P => ribose-5P (M00007)
